MapMan bin: Solute transport
Species: Acer truncatum
Database: MapMan bin assignment (PLAZA 5.0)
Identifier: 24
Child terms with annotated genes: Solute transport > primary active transport (149); Solute transport > carrier-mediated transport (821); Solute transport > channels (189); Solute transport > porins (15)

Solute transport > primary active transport (149):
- Atru.chr13.226
- Atru.chr7.1995
- Atru.chr3.3555
- Atru.chr8.1604
- Atru.chr13.824
- Atru.chr6.2885
- Atru.chr7.800
- Atru.chr1.851
- Atru.chr10.943
- Atru.chr9.2295
- Atru.chr3.3785
- Atru.chr10.1144
- Atru.chr8.1603
- Atru.chr10.945
- Atru.chr1.3173
- Atru.chr5.3427
- Atru.chr9.2228
- Atru.chr12.1913
- Atru.chr5.871
- Atru.chr5.720
- Atru.chr8.1836
- Atru.chr9.2296
- Atru.chr5.147
- Atru.chr8.1483
- Atru.chr6.1622
- Atru.chr2.813
- Atru.chr12.819
- Atru.chr8.1606
- Atru.chr1.4180
- Atru.chr6.2311_Atru.chr6.2312
- Atru.chr9.704
- Atru.chr13.371
- Atru.chr7.1842
- Atru.chr5.1963
- Atru.chr13.2378
- Atru.chr7.2353
- Atru.chr1.2607
- Atru.chr1.3169
- Atru.chr13.257_Atru.chr13.258
- Atru.chr3.2898
- Atru.chr8.2502
- Atru.chr9.2332
- Atru.chr8.1871
- Atru.chr2.3213
- Atru.chr4.2009
- Atru.chr1.1122
- Atru.chr6.1136
- Atru.chr1.2865
- Atru.chr6.2636
- Atru.chr1.1123
- Atru.chr8.2519
- Atru.chr12.766
- Atru.chr3.3725
- Atru.chr5.1165
- Atru.chr13.349
- Atru.chr7.1986
- Atru.chr12.1566
- Atru.chr10.2353
- Atru.chr5.20
- Atru.chr9.62
- Atru.chr12.1703
- Atru.chr2.2356
- Atru.chr13.1747
- Atru.chr10.940_Atru.chr10.933_Atru.chr10.942
- Atru.chr2.157
- Atru.chr1.56
- Atru.chr10.1108
- Atru.chr7.2635
- Atru.chr4.3170
- Atru.chr8.1543
- Atru.chr2.3763
- Atru.chr1.1129
- Atru.chr8.2689
- Atru.chr1.2661
- Atru.chr11.413
- Atru.chr13.369
- Atru.chr13.850
- Atru.chr5.3154
- Atru.chr3.2668
- Atru.chr5.111
- Atru.chr11.1406
- Atru.chr7.848
- Atru.chr5.3104
- Atru.chr9.2291
- Atru.chr2.3749
- Atru.chr3.3587
- Atru.chr1.3172
- Atru.chr11.1892
- Atru.chr5.2788
- Atru.chr11.1430
- Atru.chr3.2607
- Atru.chr10.1146
- Atru.chr8.881
- Atru.chr1.4
- Atru.chr3.2670
- Atru.chr2.2374
- Atru.chr4.1758
- Atru.chr4.74
- Atru.chr12.743
- Atru.chr2.87
- Atru.BG.160.p
- Atru.chr6.2809
- Atru.chr7.184
- Atru.chr6.2947
- Atru.chr7.923
- Atru.chr6.1181
- Atru.chr5.3167
- Atru.chr8.2479
- Atru.chr1.535
- Atru.chr6.1182
- Atru.chr10.410
- Atru.chr7.1458
- Atru.chr10.1420
- Atru.chr11.1893
- Atru.chr5.1163
- Atru.chr3.248
- Atru.chr11.2103
- Atru.chr4.867
- Atru.chr2.2209
- Atru.chr7.947
- Atru.chr6.2396
- Atru.chr8.2501
- Atru.chr8.1286
- Atru.chr9.1250
- Atru.chr9.2227
- Atru.chr8.2518
- Atru.chr6.3367
- Atru.chr8.133
- Atru.chr3.4080
- Atru.chr1.3789
- Atru.chr6.3559
- Atru.chr1.290
- Atru.chr12.1077
- Atru.chr8.207
- Atru.chr12.544
- Atru.chr7.1277
- Atru.chr12.1181
- Atru.chr4.3169
- Atru.chr8.1797
- Atru.chr10.2415_Atru.chr10.2416
- Atru.chr10.2390
- Atru.chr11.1909
- Atru.chr10.913
- Atru.chr9.2065
- Atru.chr1.1132
- Atru.chr3.3720
- Atru.chr10.944
- Atru.chr1.1152
- Atru.chr3.1365

Solute transport > carrier-mediated transport (821):
Atru.chr6.972, Atru.chr5.391, Atru.chr2.1597, Atru.chr10.2210, Atru.chr10.1344, Atru.chr7.2158, Atru.chr7.1355, Atru.chr6.3177, Atru.chr9.2470, Atru.chr13.1530, Atru.chr6.2497, Atru.chr11.1337, Atru.chr13.1389, Atru.chr7.1875, Atru.chr4.3115, Atru.chr6.3089, Atru.chr1.375, Atru.chr3.1608, Atru.chr13.1388, Atru.chr6.375, Atru.chr8.2345, Atru.chr5.1427, Atru.chr5.3118, Atru.chr5.2408, Atru.chr12.170,
Atru.chr11.1981, Atru.chr7.1261, Atru.chr8.2346, Atru.chr13.1268, Atru.chr8.2238, Atru.chr13.1799, Atru.chr1.3322, Atru.chr10.2211, Atru.chr1.523, Atru.chr6.234, Atru.chr6.2673, Atru.chr9.476, Atru.chr9.1906, Atru.chr7.267, Atru.chr9.2344, Atru.chr2.2461, Atru.chr2.3374, Atru.chr4.2067, Atru.chr4.91, Atru.chr1.3330, Atru.chr9.2075, Atru.chr6.2595, Atru.chr8.2239, Atru.chr3.550, Atru.chr13.10,
Atru.chr5.3302, Atru.chr8.2006, Atru.chr12.563, Atru.chr3.4066, Atru.chr7.1316, Atru.chr2.1656, Atru.chr13.1844, Atru.chr13.2007, Atru.chr9.1826, Atru.chr7.2466, Atru.chr6.1995, Atru.chr9.1004, Atru.chr13.791, Atru.chr1.735, Atru.chr13.1546, Atru.chr11.2529, Atru.chr3.15, Atru.chr2.2264, Atru.BG.146.p, Atru.chr12.1097, Atru.chr3.3568, Atru.chr4.2823, Atru.chr1.48, Atru.chr6.2637, Atru.chr6.1943,
Atru.chr12.958, Atru.chr9.1892, Atru.chr1.3263, Atru.chr10.1851, Atru.chr12.647, Atru.chr3.16, Atru.chr8.1573, Atru.chr11.837, Atru.chr3.4138, Atru.chr9.1536, Atru.chr10.1949, Atru.chr13.1544, Atru.chr7.473, Atru.chr3.169, Atru.chr13.132, Atru.chr7.2001, Atru.chr8.1708, Atru.chr8.2086, Atru.chr4.803, Atru.chr1.389, Atru.chr7.2548, Atru.chr5.1226, Atru.chr4.736, Atru.chr10.1489, Atru.chr9.1595,
Atru.chr8.2322, Atru.chr12.2510, Atru.chr12.287, Atru.chr4.2068, Atru.chr2.1579, Atru.chr1.518, Atru.chr11.1332, Atru.chr12.548, Atru.chr2.493, Atru.chr12.1819, Atru.chr5.1262, Atru.chr11.1987, Atru.chr8.66, Atru.chr13.384, Atru.chr8.521, Atru.chr2.3328, Atru.chr1.72, Atru.chr3.3990, Atru.chr13.1706, Atru.chr2.517, Atru.chr13.2421, Atru.chr13.1430, Atru.chr9.1945, Atru.chr1.3321, Atru.chr1.3329,
Atru.chr11.2109, Atru.chr6.2124, Atru.chr6.3244_Atru.chr6.3245, Atru.chr12.2, Atru.BG.221.p, Atru.chr13.1132, Atru.chr1.4009, Atru.chr10.1162, Atru.chr12.1035, Atru.chr7.2157, Atru.chr8.2343, Atru.chr8.2133, Atru.chr3.198, Atru.chr10.367, Atru.chr12.2465, Atru.chr1.73, Atru.chr3.121, Atru.chr5.386, Atru.chr11.1002, Atru.chr8.2081, Atru.chr4.2376, Atru.chr3.2959, Atru.chr9.1948, Atru.chr3.3559, Atru.chr3.49,
Atru.chr9.2056, Atru.chr13.1269, Atru.chr2.2271, Atru.chr3.3569, Atru.chr3.2191, Atru.chr5.2969, Atru.chr4.2122, Atru.chr9.853, Atru.chr2.2459, Atru.chr12.2302, Atru.chr5.507, Atru.chr6.3521, Atru.chr8.1693, Atru.chr12.1100, Atru.chr4.2445, Atru.chr1.3161, Atru.chr5.3443, Atru.chr9.1531, Atru.chr6.981, Atru.chr11.1422, Atru.chr4.18, Atru.chr7.2128, Atru.chr2.3526, Atru.chr6.759, Atru.chr5.3117,
Atru.chr7.1134, Atru.chr4.459, Atru.chr11.343, Atru.chr1.3877, Atru.chr1.1730, Atru.chr7.128, Atru.chr5.393, Atru.chr11.727, Atru.chr3.1291, Atru.chr9.2041, Atru.chr4.573, Atru.chr5.1646, Atru.chr5.1230, Atru.chr9.2037, Atru.chr12.110, Atru.chr10.2029, Atru.chr3.4123, Atru.chr1.274, Atru.chr2.1580, Atru.chr12.1353, Atru.chr1.3150, Atru.chr9.2088, Atru.chr1.52, Atru.chr7.2611, Atru.chr5.1669,
Atru.chr8.315, Atru.chr13.39, Atru.chr12.146, Atru.chr6.1215, Atru.chr7.1242, Atru.chr5.39, Atru.chr3.2804, Atru.chr12.1342, Atru.chr1.2367, Atru.chr11.350, Atru.chr6.1347, Atru.chr2.637, Atru.chr5.1231, Atru.chr5.3563, Atru.chr12.956, Atru.chr4.1012, Atru.chr12.2316, Atru.chr1.4013, Atru.chr12.239, Atru.chr11.2106, Atru.chr2.2309, Atru.chr1.2008, Atru.chr12.689, Atru.chr13.77, Atru.chr7.1356,
Atru.chr12.1052, Atru.chr10.1824, Atru.chr12.326, Atru.chr13.213, Atru.chr3.220, Atru.chr11.267, Atru.chr8.2085, Atru.chr3.822, Atru.chr4.2527, Atru.chr1.2480, Atru.chr4.1846, Atru.chr13.1086, Atru.chr6.1786, Atru.chr1.2651, Atru.chr10.1627, Atru.chr12.2532, Atru.chr3.2726, Atru.chr11.2604, Atru.chr7.1105, Atru.chr7.253, Atru.chr2.2265, Atru.chr2.1462, Atru.chr12.154, Atru.chr12.516, Atru.chr5.1011,
Atru.chr2.3546, Atru.chr8.1120, Atru.chr9.1306, Atru.chr11.180, Atru.ctg1436.22, Atru.chr13.948, Atru.chr10.1841, Atru.chr5.1701, Atru.chr3.829, Atru.chr3.3810, Atru.chr5.520, Atru.chr1.3327, Atru.chr3.28, Atru.chr5.17, Atru.chr9.265, Atru.chr10.922, Atru.chr5.1142, Atru.chr13.71, Atru.chr2.2273, Atru.chr13.2357, Atru.chr9.2189, Atru.chr5.2406, Atru.chr3.4275, Atru.chr11.1125, Atru.chr3.1547,
Atru.chr7.1809, Atru.chr2.3905, Atru.chr6.341, Atru.chr3.515, Atru.chr8.2078, Atru.chr7.1472, Atru.chr3.3888, Atru.chr4.1834_Atru.chr4.1836, Atru.chr9.1483, Atru.chr3.2029, Atru.chr4.90, Atru.chr7.1550, Atru.chr5.1321, Atru.chr13.1198, Atru.chr9.1530, Atru.chr2.1598, Atru.chr3.2028, Atru.chr6.1135, Atru.chr3.2330, Atru.chr6.1569, Atru.chr6.965, Atru.chr9.1737, Atru.chr8.902, Atru.chr1.2549, Atru.chr9.2490,
Atru.chr13.1376, Atru.chr11.1836, Atru.chr7.1423, Atru.chr5.2329, Atru.chr11.1200, Atru.chr7.1075, Atru.chr8.56, Atru.chr7.2132, Atru.chr6.2638, Atru.chr9.1040, Atru.chr5.2266, Atru.chr9.1346, Atru.chr4.2093, Atru.chr1.1292, Atru.ctg942.30, Atru.chr11.270, Atru.chr3.1132, Atru.chr11.1857, Atru.chr1.74, Atru.chr6.1806, Atru.chr2.2417, Atru.chr11.388, Atru.chr8.2215, Atru.chr11.1334, Atru.chr1.2413_Atru.chr1.2414,
Atru.chr12.685, Atru.chr5.2582, Atru.chr10.294, Atru.chr11.2096, Atru.chr12.2513, Atru.chr12.957, Atru.chr13.1087, Atru.chr8.1005, Atru.chr10.917, Atru.chr1.2510, Atru.chr6.1566, Atru.chr1.66, Atru.chr10.904, Atru.chr5.3301, Atru.chr12.187, Atru.chr5.2587, Atru.chr5.3562, Atru.chr13.986, Atru.chr13.1447, Atru.chr1.725, Atru.chr13.1102, Atru.chr1.1047, Atru.chr5.283, Atru.chr12.1008, Atru.chr1.3168,
Atru.chr8.2344, Atru.chr7.1549, Atru.chr7.1424, Atru.chr6.2173, Atru.chr2.1268, Atru.chr1.3320, Atru.chr1.2582, Atru.chr5.398, Atru.chr4.1839, Atru.chr13.1267, Atru.chr2.1519, Atru.chr2.770, Atru.chr13.845, Atru.chr7.1568, Atru.chr10.1853, Atru.chr5.1801, Atru.chr7.2131, Atru.chr10.1852, Atru.chr1.2705, Atru.chr2.3505, Atru.chr6.968, Atru.chr5.2932, Atru.chr13.604, Atru.chr3.3968, Atru.chr7.1273,
Atru.chr11.1978, Atru.chr10.801, Atru.chr2.519, Atru.chr6.2195, Atru.chr5.394, Atru.chr5.3606, Atru.chr4.2821, Atru.chr12.2327, Atru.chr3.4022, Atru.chr6.2157, Atru.chr13.1333, Atru.chr3.832, Atru.chr9.2486, Atru.chr13.2306, Atru.chr11.284, Atru.chr1.278, Atru.chr5.1012, Atru.chr11.1176, Atru.chr7.2130, Atru.chr12.8, Atru.chr1.196, Atru.chr5.1500, Atru.chr3.1640, Atru.chr8.2329, Atru.chr6.942,
Atru.chr4.1599, Atru.chr13.1858, Atru.chr11.2654, Atru.chr4.1008, Atru.chr3.2608, Atru.chr11.2661, Atru.chr6.2176, Atru.chr6.2555, Atru.chr1.1291, Atru.chr11.2008, Atru.chr6.1714, Atru.chr13.926, Atru.chr1.4032, Atru.chr12.1004, Atru.chr5.3494, Atru.chr6.1898, Atru.chr1.272, Atru.chr7.2400, Atru.chr3.10, Atru.chr8.1926, Atru.chr2.2261, Atru.chr7.2553, Atru.chr9.2573, Atru.chr7.905, Atru.chr11.548,
Atru.chr12.2469, Atru.chr6.3542, Atru.chr11.846, Atru.chr1.4010, Atru.chr12.2303, Atru.chr11.2001, Atru.chr2.763, Atru.chr6.1392, Atru.chr13.607, Atru.chr2.3387, Atru.chr13.1534, Atru.chr5.3283, Atru.chr13.1077, Atru.chr4.2526, Atru.chr5.1592, Atru.chr1.261, Atru.chr2.1583, Atru.chr11.2393, Atru.chr3.2577, Atru.chr13.1091, Atru.chr6.2600, Atru.chr6.2585, Atru.chr5.2269, Atru.chr2.3886, Atru.chr4.1001,
Atru.chr1.51, Atru.chr8.2132, Atru.chr4.1883, Atru.chr10.632, Atru.chr5.3287, Atru.chr12.1818, Atru.chr2.2723, Atru.chr9.2448, Atru.ctg794.6, Atru.chr12.699, Atru.chr5.1289, Atru.chr13.917, Atru.chr13.1033, Atru.chr5.1800, Atru.chr6.2547, Atru.chr4.2503, Atru.chr11.1282, Atru.chr12.1515, Atru.chr1.1153, Atru.chr6.800, Atru.chr12.1455, Atru.chr3.1321, Atru.chr6.1805, Atru.chr3.3529, Atru.chr10.1320,
Atru.chr13.2360, Atru.chr13.1680, Atru.chr2.618, Atru.chr5.1079, Atru.chr7.2583, Atru.chr12.163, Atru.chr3.823, Atru.chr10.2031, Atru.chr3.4095_Atru.chr3.4097, Atru.chr13.951, Atru.chr3.3567, Atru.chr7.1262, Atru.chr11.1980, Atru.chr3.3561, Atru.chr5.3557, Atru.chr3.1600, Atru.chr6.2515, Atru.chr12.955, Atru.chr11.1043, Atru.chr9.2420, Atru.chr9.1229, Atru.chr6.2185, Atru.chr9.1205, Atru.chr9.1894, Atru.chr8.2388,
Atru.chr5.1288, Atru.chr3.97, Atru.chr1.1405, Atru.chr5.69, Atru.chr11.982, Atru.chr5.399, Atru.chr1.3412, Atru.chr5.626, Atru.chr9.2319, Atru.chr6.3250, Atru.BG.290.p, Atru.chr7.1939, Atru.chr11.1832, Atru.chr8.587, Atru.chr7.464, Atru.chr6.1383, Atru.chr1.3303, Atru.chr7.2399, Atru.chr12.666, Atru.chr3.2950, Atru.chr6.1760, Atru.chr6.938, Atru.chr5.814, Atru.chr7.2159, Atru.chr8.1828,
Atru.chr9.589, Atru.chr10.2166, Atru.chr1.2250_Atru.chr1.2251, Atru.chr7.295, Atru.ctg794.3, Atru.ctg942.29, Atru.chr13.457, Atru.chr12.1802, Atru.chr6.1213, Atru.chr3.743, Atru.chr9.1909, Atru.chr1.1308, Atru.chr9.2079, Atru.chr13.1999, Atru.chr12.665, Atru.chr11.843, Atru.chr5.1225, Atru.chr10.1641, Atru.chr7.1425, Atru.chr10.925, Atru.chr8.2634, Atru.chr11.1867, Atru.chr1.2856, Atru.chr12.2536, Atru.chr10.1736,
Atru.chr3.2598, Atru.chr3.4222, Atru.chr11.1983, Atru.chr1.2189, Atru.chr13.600, Atru.chr2.2453, Atru.chr8.316, Atru.chr3.3562, Atru.chr1.817, Atru.chr13.565, Atru.chr12.674, Atru.chr5.135, Atru.chr1.1580, Atru.chr10.605, Atru.chr11.2000, Atru.chr6.2175, Atru.chr11.489_Atru.chr11.490, Atru.chr12.160, Atru.chr13.6, Atru.chr7.2439, Atru.chr3.4171, Atru.chr4.64, Atru.chr10.2172, Atru.chr2.3254, Atru.chr7.1966,
Atru.chr3.2091, Atru.chr7.2053, Atru.chr1.3149, Atru.chr3.1236, Atru.chr10.232, Atru.chr3.1123, Atru.chr9.1542, Atru.chr5.774, Atru.chr13.1848, Atru.chr10.1797, Atru.chr3.4165, Atru.chr13.2609, Atru.chr10.1854, Atru.chr8.1047, Atru.chr4.2891, Atru.chr6.235, Atru.chr3.18, Atru.chr5.1307, Atru.chr9.2029, Atru.chr12.1977, Atru.chr13.167, Atru.chr4.880, Atru.chr11.849, Atru.chr4.1958, Atru.chr3.2724,
Atru.chr12.1437, Atru.chr13.2119, Atru.chr12.562, Atru.chr3.1318, Atru.chr3.3370, Atru.chr11.2531, Atru.chr12.125, Atru.chr7.2129, Atru.chr9.2342, Atru.chr13.1079, Atru.chr10.920, Atru.chr9.2427, Atru.chr5.3569, Atru.chr4.2400, Atru.chr4.3120, Atru.chr7.1219, Atru.chr7.2394, Atru.chr10.1628, Atru.chr12.764, Atru.chr9.1095, Atru.chr13.1209, Atru.chr11.345, Atru.chr7.1720, Atru.chr4.2719, Atru.chr4.2748,
Atru.chr4.3141, Atru.chr1.613, Atru.chr4.2017, Atru.chr13.65, Atru.chr9.2076, Atru.chr9.2321, Atru.chr12.1708, Atru.chr4.209, Atru.chr10.1468, Atru.chr1.2548, Atru.chr12.290, Atru.chr11.2391, Atru.chr2.1520, Atru.chr8.2240, Atru.chr6.980, Atru.chr5.3487, Atru.chr12.658, Atru.chr1.2854, Atru.chr1.3799, Atru.chr9.72, Atru.chr12.700, Atru.chr7.2002, Atru.chr1.1309, Atru.chr2.3255, Atru.chr1.4026,
Atru.chr11.1970, Atru.chr13.1531, Atru.chr9.1822, Atru.chr7.1317, Atru.chr13.1554, Atru.chr5.805, Atru.chr8.2213, Atru.chr5.397, Atru.chr1.1742, Atru.chr1.2771, Atru.chr6.1568, Atru.chr8.1943, Atru.chr3.731, Atru.chr7.987, Atru.chr11.2081, Atru.chr2.3585, Atru.chr12.2512, Atru.chr13.1085, Atru.chr8.923, Atru.chr5.136, Atru.chr8.962, Atru.chr4.2002, Atru.chr2.2295, Atru.chr3.821, Atru.chr10.369,
Atru.chr13.925, Atru.chr3.951, Atru.chr10.627, Atru.chr8.1906, Atru.chr2.2719, Atru.chr1.4008, Atru.chr11.1979, Atru.chr5.3322, Atru.chr10.1849, Atru.chr6.2717, Atru.chr6.2174, Atru.chr13.1860, Atru.chr2.3779, Atru.chr6.2895, Atru.chr12.1105, Atru.chr4.1812, Atru.chr12.143, Atru.chr10.474, Atru.chr12.1793, Atru.chr6.2105, Atru.chr13.1073_Atru.chr13.1074, Atru.chr3.4054, Atru.chr5.1410, Atru.chr7.1978, Atru.chr12.928_Atru.chr12.929,
Atru.chr12.328, Atru.chr13.1345, Atru.chr2.2711, Atru.chr10.2030, Atru.chr12.284, Atru.chr5.385, Atru.chr1.138, Atru.chr13.880, Atru.chr6.2724, Atru.chr12.323, Atru.chr3.585, Atru.chr12.330, Atru.chr5.521, Atru.chr8.2566, Atru.chr1.2748, Atru.chr8.2152, Atru.chr8.2377, Atru.chr13.1429, Atru.chr1.3897, Atru.chr3.4124, Atru.chr9.1840_Atru.chr9.1842, Atru.chr13.2240, Atru.chr8.2352, Atru.chr12.1002, Atru.chr10.2165,
Atru.chr10.2110, Atru.chr6.2495, Atru.chr3.2416, Atru.chr6.3449, Atru.chr2.3669, Atru.chr2.1249, Atru.chr8.1253, Atru.chr5.893, Atru.chr11.1193, Atru.chr2.2464, Atru.chr6.1567, Atru.chr6.2263, Atru.chr1.2644, Atru.chr5.922, Atru.chr12.765, Atru.chr7.2366, Atru.chr12.1039, Atru.chr13.1529, Atru.chr6.2713, Atru.chr6.2340, Atru.chr5.1404, Atru.chr8.167, Atru.chr11.2084, Atru.chr13.2177, Atru.chr8.1829,
Atru.chr1.255, Atru.chr6.2154, Atru.chr12.155, Atru.chr9.1467, Atru.chr13.1190, Atru.chr2.1503, Atru.chr11.286, Atru.chr12.680, Atru.chr1.3346, Atru.chr10.1617, Atru.chr7.2448, Atru.chr13.2358, Atru.chr3.12, Atru.chr2.461, Atru.chr11.983, Atru.chr1.505, Atru.chr12.1628, Atru.chr1.3868, Atru.chr12.288, Atru.chr1.1441, Atru.chr12.830, Atru.chr13.1471, Atru.chr5.3449, Atru.chr1.1583, Atru.chr12.654,
Atru.chr10.1826, Atru.chr1.2278, Atru.chr11.2082, Atru.chr5.450, Atru.chr10.1618, Atru.chr6.2516, Atru.chr13.378, Atru.chr11.346, Atru.chr1.3255, Atru.chr3.558, Atru.chr10.2108, Atru.chr13.1090, Atru.chr2.2444, Atru.chr3.231, Atru.chr7.2315, Atru.chr7.1182, Atru.chr11.1650, Atru.chr5.2001, Atru.chr5.3534, Atru.chr1.1874, Atru.chr2.414, Atru.chr7.1095, Atru.chr5.3597, Atru.chr3.1736, Atru.chr8.1121,
Atru.chr9.1474, Atru.chr6.1876, Atru.chr4.897, Atru.chr12.1714, Atru.chr4.52, Atru.chr1.49, Atru.chr10.473, Atru.chr3.830, Atru.chr5.620, Atru.chr1.1655, Atru.chr2.1658, Atru.chr2.356, Atru.chr8.1042, Atru.BG.272.p, Atru.chr9.1738, Atru.chr9.932, Atru.chr10.2019, Atru.chr3.1742, Atru.chr1.257, Atru.chr13.379, Atru.chr4.2505

Solute transport > channels (189):
Atru.chr5.3207 Atru.chr6.2837 Atru.chr1.1170 Atru.chr12.777 Atru.chr8.2695 Atru.chr8.2108 Atru.chr12.547 Atru.chr8.1357 Atru.chr9.1911 Atru.chr5.3559 Atru.chr10.1367 Atru.chr9.1570 Atru.chr3.4034 Atru.chr9.1480 Atru.chr2.2323 Atru.chr2.2331 Atru.chr9.2173 Atru.chr6.2079 Atru.chr6.1348 Atru.chr3.874 Atru.chr8.2109 Atru.chr1.529 Atru.chr2.2932 Atru.chr6.577 Atru.chr1.324
Atru.chr10.2418 Atru.chr5.1535 Atru.chr8.1860 Atru.chr7.1666 Atru.chr3.4035 Atru.chr1.2308 Atru.chr7.2307 Atru.chr3.3121 Atru.chr5.346 Atru.chr3.4036 Atru.chr2.2311 Atru.chr10.1373 Atru.chr6.3214 Atru.chr1.2025 Atru.chr9.811 Atru.chr3.23 Atru.chr5.1588 Atru.chr13.98 Atru.chr12.228 Atru.chr13.1349 Atru.chr9.2604 Atru.chr5.877 Atru.chr10.1372 Atru.chr12.1176 Atru.chr5.2804
Atru.chr5.3463 Atru.chr3.4229 Atru.chr12.711 Atru.chr12.1344 Atru.chr8.164 Atru.chr6.793 Atru.chr11.445 Atru.chr10.2271 Atru.chr6.2081 Atru.chr3.3815 Atru.chr6.2080 Atru.chr6.2416 Atru.chr3.3605 Atru.chr2.1114 Atru.chr4.1470 Atru.chr9.49 Atru.chr3.3606 Atru.chr2.2312 Atru.chr11.1718 Atru.chr6.3172 Atru.chr2.809 Atru.chr1.2304 Atru.chr7.40 Atru.chr4.1875 Atru.chr6.3212
Atru.chr6.696 Atru.chr2.1115 Atru.chr5.1420 Atru.BG.297.p Atru.chr13.1182 Atru.chr7.2102 Atru.chr6.2187 Atru.chr10.1523 Atru.chr5.657 Atru.chr5.1363 Atru.chr13.367 Atru.chr10.1240 Atru.chr5.1328 Atru.chr2.1679 Atru.chr7.2369 Atru.chr7.1168 Atru.chr7.2378 Atru.chr11.1623 Atru.chr3.916 Atru.chr5.711 Atru.chr7.1863 Atru.chr12.753 Atru.chr5.3205 Atru.chr7.2606 Atru.chr3.900
Atru.chr3.4037 Atru.chr8.329 Atru.chr7.1831 Atru.chr1.1540 Atru.chr7.1241 Atru.chr4.2267 Atru.chr8.1753 Atru.chr13.1350 Atru.chr10.2373 Atru.chr3.3118 Atru.chr13.886 Atru.chr4.2282 Atru.chr4.33 Atru.chr2.2007 Atru.chr8.1043 Atru.chr4.1185 Atru.chr13.203 Atru.chr7.1167 Atru.chr7.564 Atru.chr1.736 Atru.chr8.2291 Atru.chr6.1751 Atru.chr5.540 Atru.chr8.1870 Atru.chr5.505
Atru.chr5.2803 Atru.chr8.377 Atru.chr2.1680 Atru.chr9.2442 Atru.chr1.3464 Atru.chr5.1755 Atru.chr13.548 Atru.chr5.2323 Atru.chr5.1589 Atru.chr2.3675 Atru.chr5.464 Atru.chr12.999 Atru.chr7.1719 Atru.chr10.1519 Atru.chr1.1817 Atru.chr1.3621 Atru.chr8.1820 Atru.chr12.779 Atru.chr1.2020 Atru.chr4.1497 Atru.chr7.297 Atru.chr7.2613 Atru.chr6.2414 Atru.chr7.2483 Atru.chr3.1248
Atru.chr3.3628 Atru.chr13.99 Atru.chr12.73 Atru.ctg942.22 Atru.chr12.755 Atru.chr13.1013 Atru.chr3.3123 Atru.chr12.1343 Atru.chr9.1601 Atru.chr1.153 Atru.chr6.3173 Atru.chr1.2787 Atru.chr3.115 Atru.chr5.3558 Atru.chr7.2118 Atru.chr2.1054 Atru.chr3.113 Atru.chr4.2549 Atru.chr11.1299 Atru.chr10.2259 Atru.chr2.1256 Atru.chr6.1562 Atru.chr2.1116 Atru.chr3.3424 Atru.chr3.921
Atru.ctg1436.18 Atru.chr3.507 Atru.chr3.93 Atru.chr13.757 Atru.chr6.3230 Atru.chr5.3460 Atru.chr10.2370_Atru.chr10.2372 Atru.chr5.3461 Atru.chr7.2607 Atru.chr13.1391 Atru.chr9.1293 Atru.chr13.700 Atru.chr7.1667 Atru.chr7.545

Solute transport > porins (15):
Atru.chr11.1845, Atru.chr11.1864, Atru.chr13.505, Atru.chr13.81, Atru.chr3.142, Atru.chr3.1996, Atru.chr3.931, Atru.chr5.2352, Atru.chr5.2353, Atru.chr5.2355, Atru.chr6.1762, Atru.chr7.671, Atru.chr8.1087, Atru.chr8.1907, Atru.chr9.2316
